# TMEM130
Organism: Homo sapiens

Predicted complexes listed under this subunit:
- TMEM130, ZDHHC3 [hu.MAP3]
- GIP, DLX6, TMEM130 [hu.MAP3]
- GIP, TMEM130 [hu.MAP2, hu.MAP3]